One subsystem of EMBL GEMs Actinokineospora terrae DSM 44260, a genome-scale metabolic model of Actinokineospora terrae DSM 44260: 104 reactions and 63 genes.
The model file names no subsystems; reactions are grouped by the subsystem or pathway that their identifiers have in BiGG, VMH, KEGG or MetaCyc, so a group may be only a fragment of its pathway.

- AMP + ATP <-> 2 ADP in the cytosol. Adenylate kinase (EC 2.7.4.3), encoded by WP_092777697.1.
- AMP + GTP <-> ADP + GDP in the cytosol. Adentylate kinase (GTP) (EC 2.7.4.4), encoded by WP_092777697.1.
- ATP -> CAMP + Diphosphate in the cytosol. Adenylate cyclase (EC 4.6.1.1), encoded by WP_092787118.1 or WP_092787261.1.
- CAMP + H2O -> AMP + H+ in the cytosol. 3',5'-cyclic-nucleotide phosphodiesterase (EC 3.1.4.53), encoded by WP_092777592.1.
- 2 ATP + H+ -> P1,P4-Bis(5'-adenosyl) tetraphosphate + Diphosphate in the cytosol. Ap4A synthetase (EC 2.7.7), encoded by WP_092779314.1.
- P1,P4-Bis(5'-adenosyl) tetraphosphate + H2O -> 2 ADP + 2 H+ in the cytosol. Ap4A hydrolase (EC 3.6.1.41), encoded by WP_092776170.1.
- ATP + H+ + H2O -> ITP + Ammonium in the cytosol. ATP amine hydrolysis (spontaneous) (EC 3.5.4.18), spontaneous (no gene).
- AMP + ITP <-> ADP + IDP in the cytosol. Adentylate kinase (ITP), encoded by WP_092777697.1.
- H2O + ITP -> H+ + IDP + Phosphate in the cytosol. Nucleoside-triphosphatase (ITP) (EC 3.6.1.5), encoded by WP_092778156.1.
- H2O + ITP -> H+ + IMP + Diphosphate in the cytosol. Nucleoside triphosphate pyrophosphorylase (itp) (EC 3.6.1.8), encoded by WP_092779784.1 or WP_092783669.1.
- H2O + IMP -> Inosine + Phosphate in the cytosol. 5'-nucleotidase (IMP) (EC 3.1.3.5), encoded by WP_092786422.1.
- Inosine + Phosphate <-> Hypoxanthine + Alpha-D-Ribose 1-phosphate in the cytosol. Purine-nucleoside phosphorylase (Inosine) (EC 2.4.2.15), encoded by WP_092777996.1.
- H2O + Hypoxanthine + NAD+ -> H+ + NADH + Xanthine in the cytosol. Hypoxanthine dehydrogenase (EC 1.17.1.4), encoded by WP_092779476.1.
- Phosphate + Xanthosine <-> Alpha-D-Ribose 1-phosphate + Xanthine in the cytosol. Purine-nucleoside phosphorylase (Xanthosine) (EC 2.4.2.1), encoded by WP_092777996.1.
- Adenosine + Phosphate <-> Adenine + Alpha-D-Ribose 1-phosphate in the cytosol. Purine-nucleoside phosphorylase (Adenosine) (EC 2.4.2.1), encoded by WP_092777996.1.
- Adenine + 5-Phospho-alpha-D-ribose 1-diphosphate -> AMP + Diphosphate in the cytosol. Adenine phosphoribosyltransferase (EC 2.4.2.8), encoded by WP_092775461.1 or WP_092779104.1.
- Deoxyadenosine + Phosphate <-> 2-Deoxy-D-ribose 1-phosphate + Adenine in the cytosol. Purine-nucleoside phosphorylase (Deoxyadenosine) (EC 2.4.2.1), encoded by WP_092777996.1.
- Deoxyuridine + Phosphate <-> 2-Deoxy-D-ribose 1-phosphate + Uracil in the cytosol. Deoxyuridine phosphorylase (EC 2.4.2.4), no gene assigned.
- Deoxyguanosine + Phosphate <-> 2-Deoxy-D-ribose 1-phosphate + Guanine in the cytosol. Purine-nucleoside phosphorylase (Deoxyguanosine) (EC 2.4.2.4), encoded by WP_092777996.1.
- Deoxyinosine + Phosphate <-> 2-Deoxy-D-ribose 1-phosphate + Hypoxanthine in the cytosol. Purine-nucleoside phosphorylase (Deoxyinosine) (EC 2.4.2.4), encoded by WP_092777996.1.
- Phosphate + Thymidine <-> 2-Deoxy-D-ribose 1-phosphate + Thymine in the cytosol. Thymidine phosphorylase (EC 2.4.2.4), encoded by WP_092777942.1.
- Hypoxanthine + 5-Phospho-alpha-D-ribose 1-diphosphate -> IMP + Diphosphate in the cytosol. Hypoxanthine phosphoribosyltransferase (Hypoxanthine) (EC 2.4.2.8), encoded by WP_092779288.1.
- Guanine + H+ + H2O -> Ammonium + Xanthine in the cytosol. Guanine deaminase (EC 3.5.4.3), encoded by WP_092780203.1 or WP_092786656.1.
- H2O + NAD+ + Xanthine -> H+ + NADH + Urate in the cytosol. Xanthine dehydrogenase (EC 1.17.1.4), encoded by WP_092778470.1 or WP_092779476.1.
- Guanosine + Phosphate <-> Guanine + Alpha-D-Ribose 1-phosphate in the cytosol. Purine-nucleoside phosphorylase (Guanosine) (EC 2.4.2.15), encoded by WP_092777996.1.
- 5-Phospho-alpha-D-ribose 1-diphosphate + Uracil -> Diphosphate + UMP in the cytosol. Uracil phosphoribosyltransferase (EC 2.4.2.9), encoded by WP_092776289.1 or WP_092777976.1.
- H2O + UMP -> Phosphate + Uridine in the cytosol. 5'-nucleotidase (UMP) (EC 3.1.3.5), encoded by WP_092775454.1 or WP_092779988.1 or WP_092786422.1.
- ATP + Uridine -> ADP + H+ + UMP in the cytosol. Uridine kinase  ATPUridine (EC 2.7.1.48), encoded by WP_092781966.1.
- ATP + UMP <-> ADP + UDP in the cytosol. UMP kinase (EC 2.7.4.4), encoded by WP_092776524.1 or WP_092784329.1.
- GTP + Uridine -> GDP + H+ + UMP in the cytosol. Uridine kinase (GTP:Uridine) (EC 2.7.1.48), encoded by WP_092781966.1.
- Cytosine + H+ + H2O -> Ammonium + Uracil in the cytosol. Cytosine deaminase (EC 3.5.4.1), encoded by WP_092777337.1 or WP_092786102.1.
- ATP + CMP <-> ADP + CDP in the cytosol. Cytidylate kinase (CMP) (EC 2.7.4.25), encoded by WP_092784329.1.
- ATP + CDP <-> ADP + CTP in the cytosol. Nucleoside-diphosphate kinase (ATP:CDP) (EC 2.7.4.6), encoded by WP_092777119.1.
- CTP + H2O -> CDP + H+ + Phosphate in the cytosol. Nucleoside-triphosphatase (CTP) (EC 3.6.1.5), encoded by WP_092778156.1.
- CDP + Reduced thioredoxin -> DCDP + H2O + Oxidized thioredoxin in the cytosol. Ribonucleoside-diphosphate reductase (CDP) (EC 1.17.4.1), encoded by WP_092779717.1 or WP_092786703.1 or WP_092786881.1 or (WP_092774808.1 and WP_092774963.1).
- ATP + DCMP <-> ADP + DCDP in the cytosol. Cytidylate kinase (dCMP) (EC 2.7.4.25), encoded by WP_092784329.1.
- ATP + DCDP <-> ADP + DCTP in the cytosol. Nucleoside-diphosphate kinase (ATP:dCDP) (EC 2.7.4.6), encoded by WP_092777119.1.
- DCTP + H+ + H2O -> DUTP + Ammonium in the cytosol. DCTP deaminase (EC 3.5.4.13), encoded by WP_092782298.1.
- DUTP + H2O -> DUMP + H+ + Diphosphate in the cytosol. DUTP diphosphatase (EC 3.6.1.23), encoded by WP_092779784.1 or WP_092782369.1.
- DUMP + H2O -> Deoxyuridine + Phosphate in the cytosol. 5'-nucleotidase (dUMP) (EC 3.1.3.89), encoded by WP_092775454.1 or WP_092779988.1 or WP_092786422.1.
- ATP + Deoxyuridine -> ADP + DUMP + H+ in the cytosol. Deoxyuridine kinase (ATP:Deoxyuridine) (EC 2.7.1.21), encoded by WP_092775365.1.
- DUMP + 5,10-Methylenetetrahydrofolate -> 7,8-Dihydrofolate + DTMP in the cytosol. Thymidylate synthase (EC 2.1.1.45), encoded by WP_092779132.1 or WP_092782956.1.
- ATP + DTMP <-> ADP + DTDP in the cytosol. DTMP kinase (EC 2.7.4.9), encoded by WP_092778132.1 or WP_092778525.1 or WP_092779970.1.
- ATP + DTDP <-> ADP + DTTP in the cytosol. Nucleoside-diphosphate kinase (ATP:dTDP) (EC 2.7.4.6), encoded by WP_092777119.1.
- DTTP + H2O -> DTMP + H+ + Diphosphate in the cytosol. Nucleoside triphosphate pyrophosphorylase (dttp) (EC 3.6.1.19), encoded by WP_092779784.1.
- DTMP + H2O -> Phosphate + Thymidine in the cytosol. 5'-nucleotidase (dTMP) (EC 3.1.3.89), encoded by WP_092775454.1 or WP_092779988.1 or WP_092786422.1.
- ATP + Thymidine -> ADP + DTMP + H+ in the cytosol. Thymidine kinase (ATP:thymidine) (EC 2.7.1.21), encoded by WP_092775365.1.
- ATP + DUMP <-> ADP + DUDP in the cytosol. Uridylate kinase (dUMP) (EC 2.7.4.9), encoded by WP_092778525.1.
- ATP + DUDP <-> ADP + DUTP in the cytosol. Nucleoside-diphosphate kinase (ATP:dUDP) (EC 2.7.4.6), encoded by WP_092777119.1.
- DCTP + H2O -> DCMP + H+ + Diphosphate in the cytosol. Nucleoside triphosphate pyrophosphorylase (dctp) (EC 3.6.1.65), encoded by WP_092778511.1 or WP_092779784.1 or WP_092785381.1 or WP_092785605.1.
- DCMP + H2O -> Deoxycytidine + Phosphate in the cytosol. 5'-nucleotidase (dCMP) (EC 3.1.3.89), encoded by WP_092786422.1.
- Deoxycytidine + H+ + H2O -> Deoxyuridine + Ammonium in the cytosol. Deoxycytidine deaminase (EC 3.5.4.5), no gene assigned.
- CTP + H2O -> CMP + H+ + Diphosphate in the cytosol. Nucleoside triphosphate pyrophosphorylase (ctp) (EC 3.6.1.8), encoded by WP_092778511.1 or WP_092779784.1 or WP_092785381.1 or WP_092785605.1.
- CTP + Flavodoxin (reduced) - obsolete -> DCTP + H2O + Flavodoxin (oxidized) - obsolete in the cytosol. Ribonucleoside-triphosphate reductase (CTP) (flavodoxin), no gene assigned.
- 2 GTP -> 2 Diphosphate + Cyclic diguanosine monophosphate in the cytosol. Diguanylate cyclase, encoded by WP_092774621.1 or WP_092775468.1 or WP_092777592.1 or WP_092778185.1 or WP_092778634.1 or WP_092779764.1 or WP_092782265.1 or WP_092786277.1 or WP_092786695.1.
- GTP + 2 H2O -> GMP + 2 H+ + 2 Phosphate in the cytosol. GTP diphosphohydrolase (EC 3.6.1.5), encoded by WP_092779106.1.
- ATP + GMP <-> ADP + GDP in the cytosol. Guanylate kinase (GMP:ATP) (EC 2.7.4.8), encoded by WP_092776272.1.
- GMP + H2O -> Guanosine + Phosphate in the cytosol. 5'-nucleotidase (GMP) (EC 3.1.3.5), encoded by WP_092786422.1.
- ATP + Guanosine -> ADP + GMP + H+ in the cytosol. Guanosine kinase (EC 2.7.1.73), no gene assigned.
- GTP + H+ + H2O -> Ammonium + XTP in the cytosol. GTP amine hydrolysis (spontaneous), spontaneous (no gene).
- H2O + XTP -> H+ + Diphosphate + Xanthosine 5'-phosphate in the cytosol. Nucleoside triphosphate pyrophosphorylase (xtp) (EC 3.6.1.66), encoded by WP_092783669.1.
- H2O + Xanthosine 5'-phosphate -> Phosphate + Xanthosine in the cytosol. 5'-nucleotidase (XMP) (EC 3.1.3.5), encoded by WP_092786422.1.
- H2O + 5-Phosphoguanylyl(3->5)guanosine -> 2 GMP + H+ in the cytosol. Linear diguanylate phosphodiesterase, no gene assigned.
- ATP + GDP <-> ADP + GTP in the cytosol. Nucleoside-diphosphate kinase (ATP:GDP) (EC 2.7.4.6), encoded by WP_092777119.1.
- ATP + UDP <-> ADP + UTP in the cytosol. Nucleoside-diphosphate kinase (ATP:UDP) (EC 2.7.4.6), encoded by WP_092777119.1.
- H2O + UTP -> H+ + Diphosphate + UMP in the cytosol. Nucleoside triphosphate pyrophosphorylase (utp) (EC 3.6.1.8), encoded by WP_092779784.1.
- ATP + H+ + Nicotinate D-ribonucleotide <-> Deamino-NAD+ + Diphosphate in the cytosol. Nicotinate-nucleotide adenylyltransferase (EC 2.7.7.18), encoded by WP_092777093.1.
- H2O + Xanthosine 5'-phosphate -> Phosphate + Xanthosine in the periplasm. 5'-nucleotidase (XMP) (EC 3.1.3.5), encoded by WP_092786052.1.
- H2O + IMP -> Inosine + Phosphate in the periplasm. 5'-nucleotidase (IMP) (EC 3.1.3.5), encoded by WP_092786052.1.
- H2O + UMP -> Phosphate + Uridine in the periplasm. 5'-nucleotidase (UMP) (EC 3.1.3.5), encoded by WP_092786052.1.
- DCMP + H2O -> Deoxycytidine + Phosphate in the periplasm. 5'-nucleotidase (dCMP) (EC 3.1.3.89), encoded by WP_092786052.1.
- CMP + H2O -> Cytidine + Phosphate in the cytosol. 5'-nucleotidase (CMP) (EC 3.1.3.91), encoded by WP_092786422.1.
- Cytidine + H+ + H2O -> Ammonium + Uridine in the cytosol. Cytidine deaminase (EC 3.5.4.5), encoded by WP_092777940.1.
- ATP + Cytidine -> ADP + CMP + H+ in the cytosol. ATP:cytidine 5'-phosphotransferase (EC 2.7.1.48), encoded by WP_092781966.1.
- Cytidine + GTP -> CMP + GDP + H+ in the cytosol. Cytidine kinase (GTP) (EC 2.7.1.48), encoded by WP_092781966.1.
- CMP + H2O -> Cytidine + Phosphate in the periplasm. 5'-nucleotidase (CMP) (EC 3.1.3.91), encoded by WP_092786052.1.
- DTMP + H2O -> Phosphate + Thymidine in the periplasm. 5'-nucleotidase (dTMP) (EC 3.1.3.89), encoded by WP_092786052.1.
- DAMP + H2O -> Deoxyadenosine + Phosphate in the periplasm. 5'-nucleotidase (dAMP) (EC 3.1.3.89), encoded by WP_092786052.1.
- AMP + H2O -> Adenosine + Phosphate in the cytosol. 5'-nucleotidase (AMP) (EC 3.1.3.5), encoded by WP_092786422.1.
- Adenosine + H+ + H2O -> Inosine + Ammonium in the cytosol. Adenosine deaminase (EC 3.5.4.4), encoded by WP_092778349.1 or WP_092786866.1.
- Adenosine + ATP -> ADP + AMP + H+ in the cytosol. Adenosine kinase (EC 2.7.1.74), encoded by WP_092776047.1.
- AMP + H2O -> Adenosine + Phosphate in the periplasm. 5'-nucleotidase (AMP) (EC 3.1.3.5), encoded by WP_092786052.1.
- DGMP + H2O -> Deoxyguanosine + Phosphate in the periplasm. 5'-nucleotidase (dGMP) (EC 3.1.3.89), encoded by WP_092786052.1.
- GMP + H2O -> Guanosine + Phosphate in the periplasm. 5'-nucleotidase (GMP) (EC 3.1.3.5), encoded by WP_092786052.1.
- GTP + H2O -> GDP + H+ + Phosphate in the cytosol. Nucleoside-triphosphatase (GTP) (EC 3.6.5.6), encoded by WP_092778156.1.
- GTP + H2O -> GMP + H+ + Diphosphate in the cytosol. Nucleoside triphosphate pyrophosphorylase (gtp) (EC 3.6.1.8), encoded by WP_092779784.1 or WP_092785605.1.
- ATP + H2O -> AMP + H+ + Diphosphate in the cytosol. Nucleoside triphosphate pyrophosphorylase (atp) (EC 3.6.1.8), encoded by WP_092779784.1.
- GTP + H2O -> Guanosine + Inorganic triphosphate in the cytosol. Nucleoside triphosphate tripolyhydrolase, encoded by WP_092776988.1.
- ADP + Reduced thioredoxin -> DADP + H2O + Oxidized thioredoxin in the cytosol. Ribonucleoside-diphosphate reductase (ADP) (EC 1.17.4.1), encoded by WP_092779717.1 or WP_092786703.1 or WP_092786881.1 or (WP_092774808.1 and WP_092774963.1).
- ATP + DAMP <-> ADP + DADP in the cytosol. Deoxyadenylate kinase (EC 2.7.4.3), encoded by WP_092786715.1.
- ATP + DADP <-> ADP + DATP in the cytosol. Nucleoside-diphosphate kinase (ATP:dADP) (EC 2.7.4.6), encoded by WP_092777119.1.
- DATP + H+ + H2O -> DITP + Ammonium in the cytosol. DATP amine hydrolysis (spontaneous), spontaneous (no gene).
- DITP + H2O -> DIMP + H+ + Diphosphate in the cytosol. Nucleoside triphosphate pyrophosphorylase (ditp) (EC 3.6.1.66), encoded by WP_092779784.1 or WP_092783669.1.
- DIMP + H2O -> Deoxyinosine + Phosphate in the cytosol. 5'-nucleotidase (dIMP), encoded by WP_092786422.1.
- DATP + H2O -> DAMP + H+ + Diphosphate in the cytosol. Nucleoside triphosphate pyrophosphorylase (datp) (EC 3.6.1.19), encoded by WP_092779784.1.
- DAMP + H2O -> Deoxyadenosine + Phosphate in the cytosol. 5'-nucleotidase (dAMP) (EC 3.1.3.89), encoded by WP_092786422.1.
- Deoxyadenosine + H+ + H2O -> Deoxyinosine + Ammonium in the cytosol. Deoxyadenosine deaminase (EC 3.5.4.4), encoded by WP_092786866.1.
- GDP + Reduced thioredoxin -> DGDP + H2O + Oxidized thioredoxin in the cytosol. Ribonucleoside-diphosphate reductase (GDP) (EC 1.17.4.1), encoded by WP_092779717.1 or WP_092786703.1 or WP_092786881.1 or (WP_092774808.1 and WP_092774963.1).
- ATP + DGMP <-> ADP + DGDP in the cytosol. Deoxyguanylate kinase (dGMP:ATP) (EC 2.7.4.8), encoded by WP_092776272.1.
- ATP + DGDP <-> ADP + DGTP in the cytosol. Nucleoside-diphosphate kinase (ATP:dGDP) (EC 2.7.4.6), encoded by WP_092777119.1.
- DGTP + H2O -> DGMP + H+ + Diphosphate in the cytosol. Nucleoside triphosphate pyrophosphorylase (dgtp) (EC 3.6.1.19), encoded by WP_092779784.1 or WP_092785605.1.
- DGMP + H2O -> Deoxyguanosine + Phosphate in the cytosol. 5'-nucleotidase (dGMP) (EC 3.1.3.89), encoded by WP_092786422.1.
- DGTP + H2O -> Deoxyguanosine + Inorganic triphosphate in the cytosol. Nucleoside triphosphate tripolyhydrolase (EC 3.1.5.1), encoded by WP_092776988.1.
- Reduced thioredoxin + UDP -> DUDP + H2O + Oxidized thioredoxin in the cytosol. Ribonucleoside-diphosphate reductase (UDP) (EC 1.17.4.1), encoded by WP_092779717.1 or WP_092786703.1 or WP_092786881.1 or (WP_092774808.1 and WP_092774963.1).

Genes: WP_092778349.1, WP_092786866.1, WP_092777697.1, WP_092787118.1, WP_092787261.1, WP_092776047.1, WP_092775461.1, WP_092779104.1, WP_092776170.1, WP_092779314.1, WP_092777337.1, WP_092786102.1, WP_092777940.1, WP_092781966.1, WP_092784329.1, WP_092786715.1, WP_092782298.1, WP_092776272.1, WP_092774621.1, WP_092775468.1, WP_092777592.1, WP_092778185.1, WP_092778634.1, WP_092779764.1, WP_092782265.1, WP_092786277.1, WP_092786695.1, WP_092778132.1, WP_092778525.1, WP_092779970.1, WP_092775365.1, WP_092779784.1, WP_092782369.1, WP_092779106.1, WP_092780203.1, WP_092786656.1, WP_092779476.1, WP_092779288.1, WP_092777119.1, WP_092777093.1, WP_092775454.1, WP_092779988.1, WP_092786422.1, WP_092786052.1, WP_092778156.1, WP_092785605.1, WP_092783669.1, WP_092778511.1, WP_092785381.1, WP_092776988.1, WP_092777996.1, WP_092779717.1, WP_092786703.1, WP_092786881.1, WP_092774808.1, WP_092774963.1, WP_092777942.1, WP_092779132.1, WP_092782956.1, WP_092776524.1, WP_092776289.1, WP_092777976.1, WP_092778470.1

Subsystem: Nucleotide Salvage Pathway